Organism: Desulfobacula phenolica. Proteins placed by automatic annotation (unreviewed entries).

Sub-pathway: spermidine from putrescine
Step 1 of 1: spermidine synthase (EC 2.5.1.16). Genes: speE (SAMN04487931_10564, A0A1H2G8Y6), speE (SAMN04487931_11160, A0A1H2J9Q8)
  S-adenosyl 3-(methylsulfanyl)propylamine + putrescine = S-methyl-5'-thioadenosine + spermidine + H(+) [RHEA:12721]

Pathway: spermidine biosynthesis (amine and polyamine biosynthesis) in Desulfobacula phenolica.
